Organism: Homo sapiens
Modification: phosphorylation
Evidence: text mining, prediction, high-throughput screens or automatic expansion of pathway diagrams; not curated as such by hand; the effect may be indirect

Proteins and sites reported downstream:
- AKT1S1: Thr246 [REACH; PMID 27481935]
- FIP1L1: Ser289 [PhosphoNetworks]
- G3BP1: Ser149 [Sparser; PMID 34738012]
- STX12: Ser139 [REACH, Sparser; PMID 31665227]
- STX7: Ser126 [REACH, Sparser; PMID 31665227]
- TSC2: Thr1462 [RLIMS-P; PMID 27481935]
- WDR44: Ser344 [REACH; PMID 31665227]

Upstream protein: SGK3
Protein name: Serine/threonine-protein kinase Sgk3